# Nucleotide metabolism > pyrimidines > catabolism > pyrimidine monophosphate hydrolase

Organism: Manihot esculenta
Source: MapMan bin assignment (MapMan store resource 540)

Genes assigned to this bin (1):
- LOC110625312 (7-methylguanosine phosphate-specific 5'-nucleotidase A)

Identifier: 6.2.4.1
Parent bin: Nucleotide metabolism > pyrimidines > catabolism
